A KEGG organism pathway
Organism: Trametes versicolor (Eukaryotes > Fungi > Basidiomycetes > Agaricomycetes)
Derived from the reference map by orthology, which does not show that the pathway is active here.
Only part of this genome's gene assignments is listed here.

Interactions and regulation (reference wiring, genes placed by orthology):
* Key: -> activation, -| inhibition, => induced expression, =| repressed expression, --- binding, -+- dissociation, ..> indirect effect, -/- lost interaction, ... state change.
* TRAVEDRAFT_48087 [CSNK1] -| TRAVEDRAFT_73179 [STE3] (phosphorylation)
* TRAVEDRAFT_73179 [STE3] -> TRAVEDRAFT_59794 [GPA1]
* TRAVEDRAFT_59794 [GPA1] -+- TRAVEDRAFT_32890 [GNB1]
* TRAVEDRAFT_32890 [GNB1] -> TRAVEDRAFT_167674 [PAK1]
* TRAVEDRAFT_146382 [NEDD4] -| TRAVEDRAFT_73179 [STE3] (ubiquitination)
* TRAVEDRAFT_143961 [BEM1] --- TRAVEDRAFT_117769 [CDC42]/TRAVEDRAFT_146571 [CDC42]; TRAVEDRAFT_167674 [PAK1]; TRAVEDRAFT_62776 [CDC24]
* TRAVEDRAFT_62776 [CDC24] -> TRAVEDRAFT_117769 [CDC42]/TRAVEDRAFT_146571 [CDC42]
* TRAVEDRAFT_117769 [CDC42]/TRAVEDRAFT_146571 [CDC42] -> TRAVEDRAFT_167674 [PAK1]
* TRAVEDRAFT_139993 [ERK]/TRAVEDRAFT_153781 [ERK]/TRAVEDRAFT_172826 [ERK] -> TRAVEDRAFT_170754 [STE12] (phosphorylation)
* TRAVEDRAFT_170754 [STE12] --- TRAVEDRAFT_120993 [MCM1]
* TRAVEDRAFT_112871 [PDPK1]/TRAVEDRAFT_131355 [PDPK1] -> TRAVEDRAFT_147078 [PRKCA] (phosphorylation)
* TRAVEDRAFT_29393 [SAC7] -| TRAVEDRAFT_32537 [RHOA] group (TRAVEDRAFT_32537 [RHOA], TRAVEDRAFT_53697 [RHOA], TRAVEDRAFT_53698 [RHOA], TRAVEDRAFT_82135 [RHOA])
* TRAVEDRAFT_32537 [RHOA] group -> TRAVEDRAFT_147078 [PRKCA]
* TRAVEDRAFT_41084 [MKK1_2] -> TRAVEDRAFT_173791 [MAPK7] (phosphorylation)
* TRAVEDRAFT_173791 [MAPK7] -> TRAVEDRAFT_71789 [RLM1] (phosphorylation)
* TRAVEDRAFT_173791 [MAPK7] -> TRAVEDRAFT_167944 [PAF1]
* TRAVEDRAFT_173791 [MAPK7] -| TRAVEDRAFT_57888 [MIH1] (indirect effect)
* TRAVEDRAFT_167944 [PAF1] => TRAVEDRAFT_118985 [1,3-beta-glucan synthase]/TRAVEDRAFT_31446 [1,3-beta-glucan synthase]
* TRAVEDRAFT_71789 [RLM1] => TRAVEDRAFT_118985 [1,3-beta-glucan synthase]/TRAVEDRAFT_31446 [1,3-beta-glucan synthase]
* TRAVEDRAFT_117769 [CDC42]/TRAVEDRAFT_146571 [CDC42] -> TRAVEDRAFT_167674 [PAK1]
* TRAVEDRAFT_55421 [SSK2] -> TRAVEDRAFT_160907 [PBS2] (phosphorylation)
* TRAVEDRAFT_70340 [SKO1] -> the complex of TRAVEDRAFT_108496 [SSN6] + TRAVEDRAFT_23069 [TUP1]
* TRAVEDRAFT_168974 [PRMT5] -| TRAVEDRAFT_141457 [SWE1]
* TRAVEDRAFT_117769 [CDC42]/TRAVEDRAFT_146571 [CDC42] -> TRAVEDRAFT_167674 [PAK1]; TRAVEDRAFT_162598 [YWHAE]/TRAVEDRAFT_27130 [YWHAE]
* TRAVEDRAFT_162598 [YWHAE]/TRAVEDRAFT_27130 [YWHAE] -> TRAVEDRAFT_167674 [PAK1]

Genes:
* TRAVEDRAFT_118985: 1,3-beta-glucan synthase [K00706; EC 2.4.1.34]
* TRAVEDRAFT_31446: 1,3-beta-glucan synthase [K00706; EC 2.4.1.34]
* TRAVEDRAFT_145526: atypical\/PIKK\/PI4K protein kinase [K00888; EC 2.7.1.67]
* TRAVEDRAFT_130304: SAICAR synthase-like protein [K00889; EC 2.7.1.68]
* TRAVEDRAFT_48087: uncharacterized protein [K02218; EC 2.7.11.1]
* TRAVEDRAFT_168974: PRMT5-domain-containing protein [K02516; EC 2.1.1.320]
* TRAVEDRAFT_57888: uncharacterized protein [K02555; EC 3.1.3.48]
* TRAVEDRAFT_147078: protein kinase C [K02677; EC 2.7.11.13]
* TRAVEDRAFT_141457: uncharacterized protein [K03114; EC 2.7.11.1]
* TRAVEDRAFT_133329: catalase [K03781; EC 1.11.1.6]
* TRAVEDRAFT_152398: catalase [K03781; EC 1.11.1.6]
* TRAVEDRAFT_158944: catalase [K03781; EC 1.11.1.6]
* TRAVEDRAFT_139993: mitogen activated protein kinase [K04371; EC 2.7.11.24]
* TRAVEDRAFT_153781: mitogen activated protein kinase-like protein [K04371; EC 2.7.11.24]
* TRAVEDRAFT_172826: mitogen-activated protein kinase [K04371; EC 2.7.11.24]
* TRAVEDRAFT_117769: CC42_CANAL CELL division control protein 42 [K04393]
* TRAVEDRAFT_146571: CC42_CANAL CELL division control protein 42 [K04393]
* TRAVEDRAFT_167674: Pkinase-domain-containing protein [K04409; EC 2.7.11.1]
* TRAVEDRAFT_173791: CMGC/MAPK/ERK protein kinase [K04464; EC 2.7.11.24]
* TRAVEDRAFT_32537: small GTPase-binding protein [K04513]
* TRAVEDRAFT_53697: small GTPase-binding protein [K04513]
* TRAVEDRAFT_53698: small GTPase-binding protein [K04513]
* TRAVEDRAFT_82135: uncharacterized protein [K04513]
* TRAVEDRAFT_32890: G-protein beta subunit [K04536]
* TRAVEDRAFT_73179: STE3-domain-containing protein [K04627]
* TRAVEDRAFT_112871: kinase-like protein [K06276; EC 2.7.11.1]
* TRAVEDRAFT_131355: kinase-like protein [K06276; EC 2.7.11.1]
* TRAVEDRAFT_162598: 14-3-3-like protein [K06630]
* TRAVEDRAFT_27130: 14-3-3 [K06630]
* TRAVEDRAFT_108496: TPR-like protein [K06665]
* TRAVEDRAFT_23069: WD40 repeat-like protein [K06666]
* TRAVEDRAFT_41084: kinase-like protein [K08294; EC 2.7.12.2]
* TRAVEDRAFT_70340: uncharacterized protein [K09051]
* TRAVEDRAFT_71789: uncharacterized protein [K09265]
* TRAVEDRAFT_146382: HECT-domain-containing protein [K10591; EC 2.3.2.26]
* TRAVEDRAFT_170754: uncharacterized protein [K11215]
* TRAVEDRAFT_160907: kinase-like protein [K11227; EC 2.7.12.2]
* TRAVEDRAFT_55421: kinase [K11230; EC 2.7.11.25]
* TRAVEDRAFT_62776: Rho family guanine nucleotide exchange factor CDC24 [K11236]
* TRAVEDRAFT_143961: phosphatidylinositol-3-phosphate-binding protein BEM1 [K11237]
* TRAVEDRAFT_120993: SRF-TF-domain-containing protein [K12412]
* TRAVEDRAFT_167944: uncharacterized protein [K15174]
* TRAVEDRAFT_34622: protein serine/threonine phosphatase 2C [K19704; EC 3.1.3.16]
* TRAVEDRAFT_29393: Rho GTPase activation protein [K19845]
* TRAVEDRAFT_59794: G-alpha-domain-containing protein [K19860]

The pathway described above: MAPK signaling pathway - yeast - Trametes versicolor
KEGG pathway tvs04011
Class: Environmental Information Processing > Signal transduction
